Organism: Baudoinia panamericana UAMH 10762. Proteins placed by automatic annotation (unreviewed entries).

Member: tetrahydrofolate synthase (EC 6.3.2.17). Genes: BAUCODRAFT_149557 (M2MCY9), BAUCODRAFT_149766 (M2MSZ5)
  (6S)-5,6,7,8-tetrahydrofolyl-(gamma-L-Glu)(n) + L-glutamate + ATP = (6S)-5,6,7,8-tetrahydrofolyl-(gamma-L-Glu)(n+1) + ADP + phosphate + H(+) [RHEA:10580]
Other members. Genes: BAUCODRAFT_68829 (M2N0Z9)

Pathway: tetrahydrofolylpolyglutamate biosynthesis (cofactor biosynthesis) in Baudoinia panamericana UAMH 10762.
